Ubiquinone biosynthesis in Pseudomonas nabeulensis

Class: Cofactor biosynthesis. Proteins placed by automatic annotation (unreviewed entries).

Member: chorismate lyase (EC 4.1.3.40). Genes: ubiC (DYL61_14360, A0A4Z0B2H9)
  chorismate = 4-hydroxybenzoate + pyruvate [RHEA:16505]
Member: 4-hydroxybenzoate polyprenyltransferase (EC 2.5.1.39). Genes: ubiA (DYL61_14365, A0A4Z0B3X4)
  all-trans-octaprenyl diphosphate + 4-hydroxybenzoate = 4-hydroxy-3-(all-trans-octaprenyl)benzoate + diphosphate [RHEA:27782]
Member: 2-methoxy-6-polyprenyl-1,4-benzoquinol methylase (EC 2.1.1.201); demethylmenaquinone methyltransferase (EC 2.1.1.163). Genes: ubiE (DYL61_25865, A0A4Z0AN42)
  a 2-methoxy-6-(all-trans-polyprenyl)benzene-1,4-diol + S-adenosyl-L-methionine = a 5-methoxy-2-methyl-3-(all-trans-polyprenyl)benzene-1,4-diol + S-adenosyl-L-homocysteine + H(+) [RHEA:28286]
  a 2-demethylmenaquinol + S-adenosyl-L-methionine = a menaquinol + S-adenosyl-L-homocysteine + H(+) [RHEA:42640]
Member: 4-hydroxy-3-polyprenylbenzoate decarboxylase (EC 4.1.1.98). Genes: ubiD (DYL61_26600, A0A4Z0ALE8)
  a 4-hydroxy-3-(all-trans-polyprenyl)benzoate + H(+) = a 2-(all-trans-polyprenyl)phenol + CO2 [RHEA:41680]
Member: 3-demethylubiquinol 3-O-methyltransferase (EC 2.1.1.64); 2-polyprenyl-6-hydroxyphenol methylase (EC 2.1.1.222). Genes: ubiG (DYL61_00070, A0A4Z0BBQ3)
  a 3-demethylubiquinol + S-adenosyl-L-methionine = a ubiquinol + S-adenosyl-L-homocysteine + H(+) [RHEA:44380]
  a 3-(all-trans-polyprenyl)benzene-1,2-diol + S-adenosyl-L-methionine = a 2-methoxy-6-(all-trans-polyprenyl)phenol + S-adenosyl-L-homocysteine + H(+) [RHEA:31411]
Member: 3-demethoxyubiquinol 3-hydroxylase (EC 1.14.99.60). Genes: coq7 (DYL61_23400, A0A4Z0ARV6)
  a 5-methoxy-2-methyl-3-(all-trans-polyprenyl)benzene-1,4-diol + AH2 + O2 = a 3-demethylubiquinol + A + H2O [RHEA:50908]
Other members. Genes: ubiK (DYL61_29840, A0A4Z0AFW4), DYL61_28890 (A0A4Z0AGA0), DYL61_28895 (A0A4Z0AHD8), ubiB (DYL61_25875, A0A4Z0ALE9), ubiJ (DYL61_25870, A0A4Z0ALS4)
